Fatty acid biosynthesis in Nocardia nova

Class: Lipid metabolism. Proteins placed by automatic annotation (unreviewed entries).

Member: beta-ketoacyl-[acyl-carrier-protein] synthase III (EC 2.3.1.180). Genes: fabH (C5F51_31450, A0A2T2YS48)
  malonyl-[ACP] + acetyl-CoA + H(+) = 3-oxobutanoyl-[ACP] + CO2 + CoA [RHEA:12080]
Member: biotin carboxylase (EC 6.3.4.14). Genes: C5F51_26315 (A0A2S6A016)
  N(6)-biotinyl-L-lysyl-[protein] + hydrogencarbonate + ATP = N(6)-carboxybiotinyl-L-lysyl-[protein] + ADP + phosphate + H(+) [RHEA:13501]
Other members. Genes: acpP (C5F51_26595, A0A2S5ZZI4), acpP (C5F51_08350, A0A2T2Z8W7)
